Pathway: Oxidative phosphorylation - Agrobacterium vitis VAT03-9
KEGG pathway avv00190
Organism: Agrobacterium vitis VAT03-9 (Prokaryotes > Bacteria > Alphaproteobacteria > Agrobacterium)
Projected from a reference pathway through KEGG orthologs, so not all of it need apply to this organism.
Class: Metabolism > Energy metabolism

Reactions:
  Succinate + Quinone => Fumarate + Hydroquinone. Quinone + Succinate <=> Hydroquinone + Fumarate (R02164, EC 1.3.5.1). Catalysed by succinate dehydrogenase flavoprotein subunit: sdhA (RvVAT039_14560); succinate dehydrogenase iron-sulfur subunit: sdhB (RvVAT039_14550); succinate dehydrogenase membrane anchor subunit: sdhD (RvVAT039_14570).
  Ubiquinone + NADH + H+ => Ubiquinol + NAD+. Ubiquinone + NADH + H+ + 4 H+ <=> Ubiquinol + NAD+ + 4 H+ (R11945, EC 7.1.1.2). Catalysed by NADH-quinone oxidoreductase subunit A: nuoA2 (RvVAT039_28770); NADH-quinone oxidoreductase subunit B: nuoB (RvVAT039_28780); NADH-quinone oxidoreductase subunit C: nuoC (RvVAT039_28790); NADH-quinone oxidoreductase subunit D: nuoD (RvVAT039_28800); NADH-quinone oxidoreductase subunit E: RvVAT039_28820; NADH-quinone oxidoreductase subunit F: nuoF_2 (RvVAT039_28830); NADH-quinone oxidoreductase subunit G: nuoG (RvVAT039_28850); NADH-quinone oxidoreductase subunit H: nuoH2 (RvVAT039_28860); NADH-quinone oxidoreductase subunit I: nuoI (RvVAT039_28870); NADH-quinone oxidoreductase subunit J: nuoJ (RvVAT039_28880); NADH-quinone oxidoreductase subunit K: nuoK1 (RvVAT039_28890); NADH-quinone oxidoreductase subunit L: nuoL (RvVAT039_28900); NADH-quinone oxidoreductase subunit M: nuoM (RvVAT039_28910); NADH-quinone oxidoreductase subunit N: nuoN (RvVAT039_28920).

Other genes on the map:
  fixN (RvVAT039_31650): cytochrome c oxidase, cbb3-type subunit I [K00404; EC 7.1.1.9]
  fixO (RvVAT039_31660): cytochrome c oxidase cbb3-type subunit II [K00405]
  fixP (RvVAT039_31680): cytochrome c oxidase cbb3-type subunit III [K00406]
  fixQ (RvVAT039_31670): cytochrome c oxidase cbb3-type subunit IV [K00407]
  fbcF3 (RvVAT039_05920): ubiquinol-cytochrome c reductase iron-sulfur subunit [K00411; EC 7.1.1.8]
  fbcB (RvVAT039_05910): ubiquinol-cytochrome c reductase cytochrome b subunit [K00412]
  fbcC (RvVAT039_05900): ubiquinol-cytochrome c reductase cytochrome c1 subunit [K00413]
  RvVAT039_09400: cytochrome ubiquinol oxidase subunit I [K00425; EC 7.1.1.7]
  RvVAT039_09390: ubiquinol oxidase subunit II, cyanide insensitive [K00426; EC 7.1.1.7]
  ppk (RvVAT039_27960): polyphosphate kinase [K00937; EC 2.7.4.1]
  ppa (RvVAT039_14750): inorganic pyrophosphatase [K01507; EC 3.6.1.1]
  atpB (RvVAT039_22990): F-type H+-transporting ATPase subunit a [K02108]
  atpF2 (RvVAT039_23010): F-type H+-transporting ATPase subunit b [K02109]
  atpF1 (RvVAT039_23020): F-type H+-transporting ATPase subunit b [K02109]
  atpA (RvVAT039_14360): ATP synthase subunit alpha [K02111; EC 7.1.2.2, 7.2.2.1]
  atpD (RvVAT039_14340): ATP synthase subunit beta [K02112; EC 7.1.2.2, 7.2.2.1]
  atpH (RvVAT039_14370): F-type H+-transporting ATPase subunit delta [K02113]
  atpC (RvVAT039_14330): F-type H+-transporting ATPase subunit epsilon [K02114]
  atpG (RvVAT039_14350): F-type H+-transporting ATPase subunit gamma [K02115]
  ctaB (RvVAT039_23930): protoheme IX farnesyltransferase [K02257; EC 2.5.1.141]
  ctaG (RvVAT039_23950): cytochrome c oxidase assembly protein subunit 11 [K02258]
  ctaA (RvVAT039_28500): heme A synthase [K02259; EC 1.17.99.9]
  coxA (RvVAT039_23920): cytochrome c oxidase subunit 1 [K02274; EC 7.1.1.9]
  RvVAT039_23910: cytochrome c oxidase subunit 2 [K02275; EC 7.1.1.9]
  RvVAT039_23960: cytochrome B562 [K02276; EC 7.1.1.9]
  cyoA (RvVAT039_43240): cytochrome ubiquinol oxidase subunit II [K02297; EC 7.1.1.3]
  cyoB (RvVAT039_43230): cytochrome ubiquinol oxidase subunit I [K02298; EC 7.1.1.3]
  cyoC (RvVAT039_43220): cytochrome o ubiquinol oxidase subunit III [K02299]
  cyoD (RvVAT039_43210): cytochrome o ubiquinol oxidase subunit IV [K02300]
  ndh (RvVAT039_22660): NADH dehydrogenase [K03885; EC 1.6.5.9]
  cycM (RvVAT039_17490): cytochrome c [K08738]
  RvVAT039_20530: polyphosphate kinase 2 [K22468; EC 2.7.4.34]

Modules complete in this genome:
  Cytochrome c oxidase, cbb3-type (M00156)
  NADH:quinone oxidoreductase, prokaryotes (M00144)
  Succinate dehydrogenase, prokaryotes (M00149)
  Cytochrome bc1 complex respiratory unit (M00151)
  Cytochrome c oxidase, prokaryotes (M00155)
  Cytochrome o ubiquinol oxidase (M00417)
  F-type ATPase, prokaryotes and chloroplasts (M00157)
